Pathway: Tyrosine metabolism - Allochromatium tepidum
KEGG pathway atep00350
Organism: Allochromatium tepidum (Prokaryotes > Bacteria > other Gammaproteobacteria > Allochromatium)
Projected from a reference pathway through KEGG orthologs, so not all of it need apply to this organism.
Class: Metabolism > Amino acid metabolism

Reactions
  L-Tyrosine <=> 3-(4-Hydroxyphenyl)pyruvate. L-Tyrosine + 2-Oxoglutarate <=> 3-(4-Hydroxyphenyl)pyruvate + L-Glutamate (R00734, EC 2.6.1.1, 2.6.1.9). Catalysed by aspartate aminotransferase: aspC (Atep_18540); histidinol-phosphate aminotransferase: hisC2 (Atep_12160), hisC1 (Atep_25900).
